Adenosylcobalamin biosynthesis in Chromohalobacter marismortui

Class: Cofactor biosynthesis. Proteins placed by automatic annotation (unreviewed entries).

Sub-pathway: adenosylcobalamin from cob(II)yrinate a,c-diamide
Step 2 of 7: corrinoid adenosyltransferase (EC 2.5.1.17). Genes: C8E00_101320 (A0A4R7NUW4)
  2 cob(II)yrinate a,c diamide + reduced [electron-transfer flavoprotein] + 2 ATP = 2 adenosylcob(III)yrinate a,c-diamide + 2 triphosphate + oxidized [electron-transfer flavoprotein] + 3 H(+) [RHEA:11528]
  2 cob(II)alamin + reduced [electron-transfer flavoprotein] + 2 ATP = 2 adenosylcob(III)alamin + 2 triphosphate + oxidized [electron-transfer flavoprotein] + 3 H(+) [RHEA:28671]
